# Cyanoamino acid metabolism - Crateriforma spongiae
KEGG pathway cspn00460
Organism: Crateriforma spongiae (Prokaryotes > Bacteria > Planctomycetota > Crateriforma)
The steps and any description are KEGG's general ones. This genome's genes are matched to them by orthology.
Only part of this genome's gene assignments is listed here.
Class: Metabolism > Metabolism of other amino acids

Reactions
Glycine <=> L-Serine. 5,10-Methylenetetrahydrofolate + Glycine + H2O <=> Tetrahydrofolate + L-Serine (R00945, EC 2.1.2.1). Catalysed by glycine hydroxymethyltransferase: glyA (ACLV6H_08815).
